Peroxisome - yeast - Cryptococcus bacillisporus
KEGG pathway cbas04149
Organism: Cryptococcus bacillisporus (Eukaryotes > Fungi > Basidiomycetes > Tremellomycetes)
The steps and any description are KEGG's general ones. This genome's genes are matched to them by orthology.
Class: Cellular Processes > Transport and catabolism

## Genes
- I312_101924 (91981972): glycerol-3-phosphate dehydrogenase (NAD+) [K00006; EC 1.1.1.8]
- I312_102497 (91982544): glycerol-3-phosphate dehydrogenase (NAD+) [K00006; EC 1.1.1.8]
- I312_105013 (91985058): malate dehydrogenase [K00026; EC 1.1.1.37]
- I312_105047 (91985092): malate dehydrogenase [K00026; EC 1.1.1.37]
- I312_101459 (91981507): isocitrate dehydrogenase [K00031; EC 1.1.1.42]
- I312_104721 (91984766): acyl-CoA oxidase [K00232; EC 1.3.3.6]
- I312_104326 (91984371): glutathione reductase (NADPH) [K00383; EC 1.8.1.7]
- I312_100738 (91980786): carnitine O-acetyltransferase [K00624; EC 2.3.1.7]
- I312_101183 (91981231): carnitine O-acetyltransferase [K00624; EC 2.3.1.7]
- I312_104138 (91984183): carnitine O-acetyltransferase [K00624; EC 2.3.1.7]
- I312_100912 (91980960): nicotinamidase [K01440; EC 3.5.1.19]
- I312_105273 (91985318): arsenite/tail-anchored protein-transporting ATPase [K01551; EC 7.3.2.7, 7.3.-.-]
- I312_105851 (91985896): malate synthase [K01638; EC 2.3.3.9]
- I312_102436 (91982483): citrate synthase [K01647; EC 2.3.3.1]
- I312_105489 (91985534): homoaconitate hydratase [K01705; EC 4.2.1.36]
- I312_102317 (91982365): long-chain-fatty-acid---CoA ligase [K01897; EC 6.2.1.3]
- I312_106233 (91986276): long-chain-fatty-acid---CoA ligase [K01897; EC 6.2.1.3]
- I312_100766 (91980814): catalase [K03781; EC 1.11.1.6]
- I312_100802 (91980850): catalase [K03781; EC 1.11.1.6]
- I312_105955 (91985999): solute carrier family 25 (mitochondrial adenine nucleotide translocator), member 4/5/6/31 [K05863]
- I312_105956 (91986000): solute carrier family 25 (mitochondrial adenine nucleotide translocator), member 4/5/6/31 [K05863]
- I312_103997 (91984042): mitofusin 2 [K06030; EC 3.6.5.-]
- I312_102547 (91982594): peroxin-2 [K06664; EC 2.3.2.27, 2.3.2.36]
- I312_101959 (91982007): developmentally-regulated GTP-binding protein 1 [K06944; EC 3.6.5.-]
- I312_102442 (91982489): protein transport protein SEC61 subunit gamma and related proteins [K07342]
- I312_100785 (91980833): acetyl-CoA acyltransferase 1 [K07513; EC 2.3.1.16]
- I312_101233 (91981281): acetyl-CoA acyltransferase 1 [K07513; EC 2.3.1.16]
- I312_106551 (91986594): protein transport protein SEC61 subunit beta [K09481]
- I312_106162 (91986205): protein transport protein SEC61 subunit alpha [K10956]
- I312_104714 (91984759): programmed cell death 6-interacting protein [K12200]
- I312_103200 (91983245): 2,4-dienoyl-CoA reductase [(3E)-enoyl-CoA-producing], peroxisomal [K13237; EC 1.3.1.124]
- I312_104609 (91984654): peroxin-16 [K13335]
- I312_102238 (91982286): peroxin-3 [K13336]
- I312_100349 (91980397): peroxin-19 [K13337]
- I312_103630 (91983675): peroxin-1 [K13338; EC 3.6.4.-]
- I312_103129 (91983174): peroxin-6 [K13339; EC 3.6.4.-]
- I312_101205 (91981253): peroxin-7 [K13341]
- I312_102838 (91982884): peroxin-5 [K13342]
- I312_105270 (91985315): peroxin-5 [K13342]
- I312_106414 (91986457): peroxin-14 [K13343]
- I312_102039 (91982087): peroxin-13 [K13344]
- I312_100850 (91980898): peroxin-12 [K13345]
- I312_105758 (91985803): peroxin-10 [K13346; EC 2.3.2.27]
- I312_102605 (91982652): peroxin-11B [K13352]
- I312_100600 (91980648): solute carrier family 25 (peroxisomal adenine nucleotide transporter), member 17 [K13354]
- I312_103425 (91983470): solute carrier family 25 (peroxisomal adenine nucleotide transporter), member 17 [K13354]
- I312_105030 (91985075): solute carrier family 25 (peroxisomal adenine nucleotide transporter), member 17 [K13354]
- I312_103933 (91983978): multifunctional beta-oxidation protein [K14729; EC 4.2.1.-, 1.1.1.-]
- I312_101835 (91981883): dynamin 1-like protein [K17065; EC 3.6.5.5]
- I312_104045 (91984090): receptor expression-enhancing protein 5/6 [K17279]
- I312_104210 (91984255): mitochondrial fission 1 protein [K17969]
- I312_105331 (91985376): mitochondrial division protein 1 [K17970]
- I312_102640 (91982687): mitochondrial pyruvate carrier 1 [K22138]
- I312_102467 (91982514): mitochondrial pyruvate carrier 2 [K22139]
